folate transformations II

Organism: Arabidopsis halleri
Source: AhalleriCyc enzyme list, placed on PMN pathways by enzyme name (computationally predicted pathway/genome database)

Reactions in order:
1. L-serine + a tetrahydrofolate <=> glycine + a 5,10-methylenetetrahydrofolate + H2O (EC 2.1.2.1; GLYOHMETRANS-RXN)
   enzyme: 5,10-methylenetetrahydrofolate:glycine hydroxymethyltransferase, encoded by Ah6G29130, Ah6G29170, Ah7G07060, Ah7G00010, Ah7G00340, Ah1G25710, Ah7G31360, Ah7G31420, Ah1G41800, Ah2G11030
   follows step 3, 6
2. a 5,10-methylenetetrahydrofolate + dUMP => dTMP + a 7,8-dihydrofolate (EC 2.1.1.45; THYMIDYLATESYN-RXN)
   enzyme: thymidylate synthase, encoded by Ah7G04450, Ah4G00790, Ah3G38520, Ah3G38500
   follows step 4
3. a 7,8-dihydrofolate + NADPH + H+ => a tetrahydrofolate + NADP+ (EC 1.5.1.3; DIHYDROFOLATEREDUCT-RXN)
   enzyme: dihydrofolate reductase, encoded by Ah7G04450, Ah4G00790, Ah3G38520, Ah7G16960, Ah3G38500
4. glycine + a tetrahydrofolate + NAD+ => a 5,10-methylenetetrahydrofolate + ammonium + CO2 + NADH (EC 1.4.1.27; GCVMULTI-RXN)
   enzyme: gcv system, encoded by Ah4G21510
   follows step 6
5. a 5,10-methylenetetrahydrofolate + H+ + NADH => a 5-methyltetrahydrofolate + NAD+ (EC 1.5.1.20; 1.5.1.20-RXN)
   enzyme: 5,10-methylenetetrahydrofolate reductase, encoded by Ah7G31330, Ah4G33100, Ah4G33130, Ah4G33840, Ah5G31270
   follows step 1
6. L-homocysteine + a 5-methyltetrahydrofolate => L-methionine + a tetrahydrofolate (EC 2.1.1.13; HOMOCYSMETB12-RXN)
   enzyme: methionine synthase, encoded by Ah6G23090
7. a tetrahydrofolate + ATP + formate <=> an N10-formyltetrahydrofolate + ADP + phosphate (EC 6.3.4.3; FORMATETHFLIG-RXN)
   enzyme: formate:tetrahydropteroylpolyglutamate ligase, encoded by Ah1G48840
8. a 5,10-methylenetetrahydrofolate + NADP+ <=> a 5,10-methenyltetrahydrofolate + NADPH (EC 1.5.1.5; METHYLENETHFDEHYDROG-NADP-RXN)
   enzyme: methylenetetrahydrofolate dehydrogenase, encoded by Ah6G33180, Ah6G43200, Ah6G43980, Ah6G43970, Ah6G43990, Ah4G26190, Ah3G13710
   follows step 1, 4
9. a (6S)-5-formyltetrahydrofolate + ATP => a 5,10-methenyltetrahydrofolate + ADP + phosphate (EC 6.3.3.2; 5-FORMYL-THF-CYCLO-LIGASE-RXN)
   enzyme: 5-formyltetrahydrofolate cyclo-ligase, encoded by Ah3G39890, Ah6G13970
   follows step 10
10. a 5,10-methenyltetrahydrofolate + H2O => a (6S)-5-formyltetrahydrofolate + H+ (RXN-6321)
   no enzyme is linked to this step in the database
   follows step 8
11. a 5,10-methenyltetrahydrofolate + H2O <=> an N10-formyltetrahydrofolate + H+ (EC 3.5.4.9; METHENYLTHFCYCLOHYDRO-RXN)
   enzyme: methenyltetrahydrofolate cyclohydrolase, encoded by Ah6G33180, Ah6G43200, Ah6G43980, Ah6G43970, Ah6G43990, Ah4G26190, Ah3G13710
   follows step 9, 8

Genes (32): Ah6G29130, Ah6G29170, Ah7G07060, Ah7G00010, Ah7G00340, Ah1G25710, Ah7G31360, Ah7G31420, Ah1G41800, Ah2G11030, Ah7G04450, Ah4G00790, Ah3G38520, Ah3G38500, Ah7G16960, Ah4G21510, Ah7G31330, Ah4G33100, Ah4G33130, Ah4G33840, Ah5G31270, Ah6G23090, Ah1G48840, Ah6G33180, Ah6G43200, Ah6G43980, Ah6G43970, Ah6G43990, Ah4G26190, Ah3G13710, Ah3G39890, Ah6G13970

Identifier: PWY-3841
Pathway class: Folate Transformations
Evidence in the reference record: computational

Summary (from the reference record of this pathway):
General information: The formation of the formyl and methyl derivatives of tetrahydrofolate (vitamin B9) (tetrahydrofolate biosynthesis II) directly involved in or representing sidesteps of the biosynthesis of this vital cofactors [PMID 9190084] [PMID 10785666] is displayed in this pathway. Folates are involved in a wide range of key metabolic functions in plants [PMID 11960743] [PMID 12644692] mediating fluxes through C1-pathways with a high demand for methylated compounds such as secondary metabolites [PMID 11337394]. Plants prefer the polyglutamylated forms of folates (compare folate polyglutamylation, folate polyglutamylation II) since the turnover rate of those compounds is markedly increased [PMID 9190084] and meets the high demands for folates as observed in plants [PMID 11960743]. In addition the conjugated forms of folate facilitate the retention of the vitamin within the cell and its subcellular compartments [PMID 1916088]. The plant enzymes involved in this pathway, although essentially catalyzing the same steps, have been found to differ in many regards from their bacterial counterparts [PMID 9190084] [PMID 14745019] [PMID 15500462]. Special information: Folates are tripartite molecules and are made up of pterin, p-aminobenzoate (pPABA) and glutamate moieties. The one-carbon units are either attached to the N-5 of the pterin moietie, to the N-10 of the pPAPA moiety or are brigded in between those two (e.g. 5,10-methenyl or methylene-THF). The different forms of folates are jointly connected and easily convertible into each other through a tight network of reactions (folate transformations I). Most of the enzymes have been identified in plants but some of them such as the formyltetrahydrofolate deformylase, presumably involved in the mutual conversion of tetrahydrofolate and its 10-formyl derivative remain to be demonstrated. Among the many folates (6S)-5-formyl-tetrahydrofolate mono-L-glutamate is the most enigmatic compound involved in the folate biosynthesis. (6S)-5-formyl-tetrahydrofolate mono-L-glutamate is the only folate derivative that does not serve as a cofactor in the C1-metabolism, but it is the most frequent and stable form of folates found in plants [PMID 8480361]. Moreover, (6S)-5-formyl-tetrahydrofolate mono-L-glutamate is known to inhibit most of the folate dependent enzymes at physiological concentrations. The biological role of this compound is still poorly understood but it has been discussed as factor involved in the regulation of essential biosynthetic steps such as the formation of serine during photorespiration [PMID 15888445] [PMID 12207015]. The complete set of folate enzymes is only present in mitochondria. However, the recent discovery that folylpolyglutamate synthases are present in cytosol, mitochondria and plastids with each of them encoded by a different gene in Arabidopsis thaliana [PMID 11752472] points to the fact that at least parts of the pathway can be carried out independently in those compartments. Interestingly, the enzyme hydrolyzing the polyglutamylated folates (γ-glutamyl hydrolase) has been found to be an extracellular enzyme in plants [PMID 8912628]. Consequently, the transport and exact conversion of folates and their derivatives within the different cell compartments and their regulation pattern remains to be clarified before successfully attempting the endeavor to genetically engineer this pathway.
